# Pentose phosphate pathway - Clupea harengus (Atlantic herring)
KEGG pathway char00030
Organism: Clupea harengus (Atlantic herring) (Eukaryotes > Animals > Fishes > other Teleostei)
Genes are placed on KEGG's reference pathway by orthology. The organism may not use every step.
Class: Metabolism > Carbohydrate metabolism

The pentose phosphate pathway is a process of glucose turnover that produces NADPH as reducing equivalents and pentoses as essential parts of nucleotides. There are two different phases in the pathway. One is irreversible oxidative phase in which glucose-6P is converted to ribulose-5P by oxidative decarboxylation, and NADPH is generated. The other is reversible non-oxidative phase in which phosphorylated sugars are interconverted to generate xylulose-5P, ribulose-5P, and ribose-5P. Phosphoribosyl pyrophosphate (PRPP) formed from ribose-5P is an activated compound used in the biosynthesis of histidine and purine/pyrimidine nucleotides. This pathway map also shows the Entner-Doudoroff pathway where 6-P-gluconate is dehydrated and then cleaved into pyruvate and glyceraldehyde-3P.

Pentose phosphate pathway (Pentose phosphate cycle) (module M00004, complete in this genome)
Step 1: beta-D-Glucose 6-phosphate => D-Glucono-1,5-lactone 6-phosphate. beta-D-Glucose 6-phosphate + NADP+ <=> D-Glucono-1,5-lactone 6-phosphate + NADPH + H+ (R02736, EC 1.1.1.363, 1.1.1.49). Catalysed by glucose-6-phosphate 1-dehydrogenase: g6pd (105894117), 105897364; hexose-6-phosphate dehydrogenase: h6pd (105901908). Alternatively: beta-D-Glucose 6-phosphate + NAD+ <=> D-Glucono-1,5-lactone 6-phosphate + NADH + H+ (R10907, EC 1.1.1.363). Catalysed by glucose-6-phosphate 1-dehydrogenase: g6pd, 105897364.
Step 2: D-Glucono-1,5-lactone 6-phosphate => 6-Phospho-D-gluconate. D-Glucono-1,5-lactone 6-phosphate + H2O <=> 6-Phospho-D-gluconate (R02035, EC 3.1.1.31). Catalysed by 6-phosphogluconolactonase: pgls (105905729); hexose-6-phosphate dehydrogenase: h6pd.
Step 3: 6-Phospho-D-gluconate => D-Ribulose 5-phosphate. 6-Phospho-D-gluconate + NADP+ <=> D-Ribulose 5-phosphate + CO2 + NADPH + H+ (R01528, EC 1.1.1.44). Catalysed by 6-phosphogluconate dehydrogenase: pgd (122130839). Alternatively: 6-Phospho-D-gluconate + NAD+ <=> D-Ribulose 5-phosphate + CO2 + NADH + H+ (R10221, EC 1.1.1.343). Catalysed by 6-phosphogluconate dehydrogenase: pgd.
Step 4: D-Ribulose 5-phosphate <=> D-Xylulose 5-phosphate (R01529, EC 5.1.3.1). Catalysed by ribulose-phosphate 3-epimerase: rpe (122132066).
Step 5: From the product of step 3: D-Ribulose 5-phosphate <=> D-Ribose 5-phosphate. D-Ribose 5-phosphate <=> D-Ribulose 5-phosphate (R01056, EC 5.3.1.6). Catalysed by ribose 5-phosphate isomerase A: rpia (105909598).
Step 6: D-Ribose 5-phosphate + D-Xylulose 5-phosphate <=> Sedoheptulose 7-phosphate + D-Glyceraldehyde 3-phosphate. Sedoheptulose 7-phosphate + D-Glyceraldehyde 3-phosphate <=> D-Ribose 5-phosphate + D-Xylulose 5-phosphate (R01641, EC 2.2.1.1). Catalysed by transketolase: tktb (105890629), 105899060, tkta (105903402).
Step 7: Sedoheptulose 7-phosphate + D-Glyceraldehyde 3-phosphate <=> D-Erythrose 4-phosphate + D-Fructose 6-phosphate (R08575, EC 2.2.1.2). Catalysed by transaldolase: taldo1 (105891121).
Step 8: D-Erythrose 4-phosphate + D-Xylulose 5-phosphate <=> D-Fructose 6-phosphate + D-Glyceraldehyde 3-phosphate. D-Fructose 6-phosphate + D-Glyceraldehyde 3-phosphate <=> D-Erythrose 4-phosphate + D-Xylulose 5-phosphate (R01067, EC 2.2.1.1). Catalysed by transketolase: tktb, 105899060, tkta.
Step 9: D-Fructose 6-phosphate <=> alpha-D-Glucose 6-phosphate. alpha-D-Glucose 6-phosphate <=> D-Fructose 6-phosphate (R13199, EC 5.3.1.9). Catalysed by glucose-6-phosphate isomerase: gpib (105889113).
Step 10: alpha-D-Glucose 6-phosphate <=> beta-D-Glucose 6-phosphate (R02739, EC 5.3.1.9). Catalysed by glucose-6-phosphate isomerase: gpib.

Further reactions
D-Fructose 6-phosphate => D-Fructose 1,6-bisphosphate. ATP + D-Fructose 6-phosphate <=> ADP + D-Fructose 1,6-bisphosphate (R00756, EC 2.7.1.11). Catalysed by 6-phosphofructokinase 1: pfklb (105896645), pfkma (105897335), pfkpa (105906164), 105911136, pfkla (105912658).
D-Fructose 1,6-bisphosphate <=> D-Glyceraldehyde 3-phosphate. D-Fructose 1,6-bisphosphate <=> Glycerone phosphate + D-Glyceraldehyde 3-phosphate (R01068, EC 4.1.2.13). Catalysed by fructose-bisphosphate aldolase, class I: aldoca (105899496), aldob (105903820), aldoab (105909110), aldoaa (105910282).
D-Ribose 5-phosphate <=> 5-Phospho-alpha-D-ribose 1-diphosphate. ATP + D-Ribose 5-phosphate <=> AMP + 5-Phospho-alpha-D-ribose 1-diphosphate (R01049, EC 2.7.6.1). Catalysed by ribose-phosphate pyrophosphokinase: prps1a (105890483), 105902837, 105905875.
D-Fructose 1,6-bisphosphate => D-Fructose 6-phosphate. D-Fructose 1,6-bisphosphate + H2O <=> D-Fructose 6-phosphate + Orthophosphate (R00762, EC 3.1.3.11). Catalysed by fructose-1,6-bisphosphatase I: fbp2 (105901216), fbp1a (105901218), 105902633.
alpha-D-Glucose 6-phosphate <=> beta-D-Fructose 6-phosphate (R02740, EC 5.3.1.9). Catalysed by glucose-6-phosphate isomerase: gpib.
D-Glycerate => 2-Phospho-D-glycerate. D-Glycerate + ATP <=> 2-Phospho-D-glycerate + ADP (R08572, EC 2.7.1.165). Catalysed by glycerate 2-kinase: glyctk (105895955).
D-Glucono-1,5-lactone => D-Gluconic acid. D-Glucono-1,5-lactone + H2O <=> D-Gluconic acid (R01519, EC 3.1.1.17). Catalysed by gluconolactonase: 105911683, 105911684, 105911799.
D-Ribose <=> D-Ribose 5-phosphate. ATP + D-Ribose <=> ADP + D-Ribose 5-phosphate (R01051, EC 2.7.1.15). Catalysed by ribokinase: rbks (105888548).
alpha-D-Ribose 1-phosphate <=> D-Ribose 5-phosphate (R01057, EC 5.4.2.2, 5.4.2.7). Catalysed by phosphoglucomutase: 105891376, pgm1 (105913145); phosphoglucomutase / phosphopentomutase: pgm2 (105903533).
Sedoheptulose => Sedoheptulose 7-phosphate. ATP + Sedoheptulose <=> ADP + Sedoheptulose 7-phosphate (R01844, EC 2.7.1.14). Catalysed by sedoheptulokinase: shpk (122132093).
2-Deoxy-D-ribose 1-phosphate <=> 2-Deoxy-D-ribose 5-phosphate (R02749, EC 5.4.2.7). Catalysed by phosphoglucomutase / phosphopentomutase: pgm2.
2-Deoxy-D-ribose 5-phosphate <=> D-Glyceraldehyde 3-phosphate. 2-Deoxy-D-ribose 5-phosphate <=> D-Glyceraldehyde 3-phosphate + Acetaldehyde (R01066, EC 4.1.2.4). Catalysed by deoxyribose-phosphate aldolase: dera (105896938).
Deoxyribose <=> 2-Deoxy-D-ribose 5-phosphate. 2-Deoxy-D-ribose 5-phosphate + ADP <=> Deoxyribose + ATP (R02750, EC 2.7.1.15). Catalysed by ribokinase: rbks.

Modules complete in this genome
Pentose phosphate pathway (Pentose phosphate cycle) (M00004)
PRPP biosynthesis, ribose-5P => PRPP (M00005)
Pentose phosphate pathway, oxidative phase, glucose-6P => ribulose-5P (M00006)
Pentose phosphate pathway, non-oxidative phase, fructose-6P => ribose-5P (M00007)
